Organism: Helianthus annuus
Source: MapMan bin assignment (PLAZA 5.0)

Genes assigned to this bin (10):
HanXRQChr03g0069541, HanXRQChr03g0071391, HanXRQChr04g0120021, HanXRQChr10g0279251, HanXRQChr10g0296451, HanXRQChr10g0296461, HanXRQChr11g0338621, HanXRQChr11g0338631, HanXRQChr11g0339581, HanXRQChr14g0430651

MapMan bin: Enzyme classification > EC_1 oxidoreductases > EC_1.13 oxidoreductase acting on single donor with incorporation of molecular oxygen (oxygenase)
Identifier: 50.1.12
Parent bin: Enzyme classification > EC_1 oxidoreductases
